Oxidoreductases: acting on the CH-OH group of donors (EC 1.1) in the metabolic network rhea_LISMO of Listeria monocytogenes serovar 1/2a (strain ATCC BAA-679 / EGD-e)

- histidinol dehydrogenase: L-histidine + 2 NADH + 3 H(+) <=> L-histidinol + 2 NAD(+) + H2O [generic compartment 1]. Genes: hisD. EC 1.1.1.23
- L-lactate dehydrogenase: NADH + H(+) + pyruvate <=> NAD(+) + (S)-lactate [generic compartment 1]. Genes: ldh or lmo1534. EC 1.1.1.27
- shikimate dehydrogenase (NADP(+)): NADP(+) + shikimate <=> NADPH + H(+) + 3-dehydroshikimate [generic compartment 1]. Genes: aroE. EC 1.1.1.25
- 3-isopropylmalate dehydrogenase: NADH + CO2 + 4-methyl-2-oxopentanoate <=> NAD(+) + (2R,3S)-3-isopropylmalate [generic compartment 1]. Genes: leuB. EC 1.1.1.85
- ketol-acid reductoisomerase (NADP(+)): (2R,3R)-2,3-dihydroxy-3-methylpentanoate + NADP(+) <=> NADPH + H(+) + (S)-2-ethyl-2-hydroxy-3-oxobutanoate [generic compartment 1]. Genes: ilvC. EC 1.1.1.86
- 1-deoxy-D-xylulose-5-phosphate reductoisomerase: NADP(+) + 2-C-methyl-D-erythritol 4-phosphate <=> NADPH + H(+) + 1-deoxy-D-xylulose 5-phosphate [generic compartment 1]. Genes: lmo1317. EC 1.1.1.267
- ketol-acid reductoisomerase (NADP(+)): (2S)-2-acetolactate + NADPH + H(+) <=> NADP(+) + (2R)-2,3-dihydroxy-3-methylbutanoate [generic compartment 1]. Genes: ilvC. EC 1.1.1.86
- glycerol-3-phosphate dehydrogenase [NAD(P)(+)]: NADH + H(+) + dihydroxyacetone phosphate <=> NAD(+) + sn-glycerol 3-phosphate [generic compartment 1]. Genes: gpsA. EC 1.1.1.94
- 2-dehydropantoate 2-reductase: NADP(+) + (R)-pantoate <=> NADPH + H(+) + 2-dehydropantoate [generic compartment 1]. Genes: lmo2046. EC 1.1.1.169
- glycerol-3-phosphate dehydrogenase [NAD(P)(+)]: NADP(+) + sn-glycerol 3-phosphate <=> NADPH + H(+) + dihydroxyacetone phosphate [generic compartment 1]. Genes: gpsA. EC 1.1.1.94
